Pathway: Citrate cycle (TCA cycle) - Engelhardtia mirabilis
KEGG pathway pbap00020
Organism: Engelhardtia mirabilis (Prokaryotes > Bacteria > Planctomycetota > Engelhardtia)
The steps and any description are KEGG's general ones. This genome's genes are matched to them by orthology.
Only part of this genome's gene assignments is listed here.
Class: Metabolism > Carbohydrate metabolism

Citrate cycle, second carbon oxidation, 2-oxoglutarate => oxaloacetate (module M00011, complete in this genome):
1) 2-Oxoglutarate + Enzyme N6-(lipoyl)lysine => [Dihydrolipoyllysine-residue succinyltransferase] S-succinyldihydrolipoyllysine. 2-Oxoglutarate + Thiamin diphosphate <=> 3-Carboxy-1-hydroxypropyl-ThPP + CO2 (R00621, EC 1.2.4.2). Catalysed by 2-oxoglutarate dehydrogenase E1 component: sucA (Pla133_21890). Then: 3-Carboxy-1-hydroxypropyl-ThPP + Enzyme N6-(lipoyl)lysine <=> [Dihydrolipoyllysine-residue succinyltransferase] S-succinyldihydrolipoyllysine + Thiamin diphosphate (R03316, EC 1.2.4.2). Catalysed by 2-oxoglutarate dehydrogenase E1 component: sucA. Alternatively: 2-Oxoglutarate + Enzyme N6-(lipoyl)lysine <=> [Dihydrolipoyllysine-residue succinyltransferase] S-succinyldihydrolipoyllysine + CO2 (R01700, EC 1.2.4.2). Catalysed by 2-oxoglutarate dehydrogenase E1 component: sucA.
2) [Dihydrolipoyllysine-residue succinyltransferase] S-succinyldihydrolipoyllysine <=> Succinyl-CoA + Enzyme N6-(dihydrolipoyl)lysine. Succinyl-CoA + Enzyme N6-(dihydrolipoyl)lysine <=> CoA + [Dihydrolipoyllysine-residue succinyltransferase] S-succinyldihydrolipoyllysine (R02570, EC 2.3.1.61). Catalysed by 2-oxoglutarate dehydrogenase E2 component (dihydrolipoamide succinyltransferase): sucB (Pla133_21880).
3) Enzyme N6-(dihydrolipoyl)lysine <=> Enzyme N6-(lipoyl)lysine. Enzyme N6-(dihydrolipoyl)lysine + NAD+ <=> Enzyme N6-(lipoyl)lysine + NADH + H+ (R07618, EC 1.8.1.4). Catalysed by dihydrolipoyl dehydrogenase: lpd (Pla133_12130), lpd3 (Pla133_21870), pdhD (Pla133_47070).
- Alternative to steps 1-2: 2-Oxoglutarate <=> Succinyl-CoA. 2 Reduced ferredoxin + Succinyl-CoA + CO2 + 2 H+ <=> 2 Oxidized ferredoxin + 2-Oxoglutarate + CoA (R01197, EC 1.2.7.11, 1.2.7.3). Catalysed by 2-oxoglutarate/2-oxoacid ferredoxin oxidoreductase subunit alpha: korA (Pla133_09120); 2-oxoglutarate/2-oxoacid ferredoxin oxidoreductase subunit beta: korB (Pla133_09130).
4) Succinyl-CoA <=> Succinate. ATP + Succinate + CoA <=> ADP + Orthophosphate + Succinyl-CoA (R00405, EC 6.2.1.5). Catalysed by succinyl-CoA synthetase alpha subunit: sucD (Pla133_22560); succinyl-CoA synthetase beta subunit: sucC (Pla133_22550).
5) Succinate <=> Fumarate. Quinone + Succinate <=> Hydroquinone + Fumarate (R02164, EC 1.3.5.1). Catalysed by succinate dehydrogenase flavoprotein subunit: frdA (Pla133_26360); succinate dehydrogenase iron-sulfur subunit: frdB (Pla133_26370).
6) Fumarate <=> (S)-Malate. (S)-Malate <=> Fumarate + H2O (R01082, EC 4.2.1.2). Catalysed by fumarate hydratase, class II: fumC (Pla133_22480).
7) (S)-Malate => Oxaloacetate. (S)-Malate + NAD+ <=> Oxaloacetate + NADH + H+ (R00342, EC 1.1.1.37). Catalysed by malate dehydrogenase: mdh_1 (Pla133_22470), mdh_2 (Pla133_30640). Alternatively: (S)-Malate + Quinone <=> Oxaloacetate + Hydroquinone (R00361, EC 1.1.5.4). Catalysed by malate dehydrogenase (quinone): mqo (Pla133_22490).

Citrate cycle, first carbon oxidation, oxaloacetate => 2-oxoglutarate (module M00010, complete in this genome):
1) Oxaloacetate + Acetyl-CoA <=> Citrate. Citrate + CoA <=> Acetyl-CoA + H2O + Oxaloacetate (R00351, EC 2.3.3.5). Catalysed by 2-methylcitrate synthase: gltA_3 (Pla133_30330).
2) Citrate <=> Isocitrate. Citrate <=> cis-Aconitate + H2O (R01325, EC 4.2.1.3). Catalysed by aconitate hydratase A / 2-methylisocitrate dehydratase: acoA (Pla133_15900). Then: Isocitrate <=> cis-Aconitate + H2O (R01900, EC 4.2.1.3). Catalysed by aconitate hydratase A / 2-methylisocitrate dehydratase: acoA. Alternatively: Citrate <=> Isocitrate (R01324, EC 4.2.1.3). Catalysed by aconitate hydratase A / 2-methylisocitrate dehydratase: acoA.
3) Isocitrate => 2-Oxoglutarate. Isocitrate + NADP+ <=> Oxalosuccinate + NADPH + H+ (R01899, EC 1.1.1.42). Catalysed by isocitrate dehydrogenase: icd_1 (Pla133_08920), icd_2 (Pla133_26810). Then: Oxalosuccinate <=> 2-Oxoglutarate + CO2 (R00268, EC 1.1.1.42). Catalysed by isocitrate dehydrogenase: icd_1, icd_2. Alternatively: Isocitrate + NADP+ <=> 2-Oxoglutarate + CO2 + NADPH + H+ (R00267, EC 1.1.1.42). Catalysed by isocitrate dehydrogenase: icd_1, icd_2.

Pyruvate oxidation, pyruvate => acetyl-CoA (module M00307, complete in this genome):
1) Pyruvate + Thiamin diphosphate => 2-(alpha-Hydroxyethyl)thiamine diphosphate. Pyruvate + Thiamin diphosphate <=> 2-(alpha-Hydroxyethyl)thiamine diphosphate + CO2 (R00014, EC 1.2.4.1). Catalysed by pyruvate dehydrogenase E1 component subunit alpha: Pla133_47090; pyruvate dehydrogenase E1 component: aceE (Pla133_21130).
2) 2-(alpha-Hydroxyethyl)thiamine diphosphate + Enzyme N6-(lipoyl)lysine <=> [Dihydrolipoyllysine-residue acetyltransferase] S-acetyldihydrolipoyllysine + Thiamin diphosphate (R03270, EC 1.2.4.1). Catalysed by pyruvate dehydrogenase E1 component subunit alpha: Pla133_47090; pyruvate dehydrogenase E1 component: aceE.
3) [Dihydrolipoyllysine-residue acetyltransferase] S-acetyldihydrolipoyllysine <=> Acetyl-CoA + Enzyme N6-(dihydrolipoyl)lysine. Acetyl-CoA + Enzyme N6-(dihydrolipoyl)lysine <=> CoA + [Dihydrolipoyllysine-residue acetyltransferase] S-acetyldihydrolipoyllysine (R02569, EC 2.3.1.12). Catalysed by pyruvate dehydrogenase E2 component (dihydrolipoyllysine-residue acetyltransferase): pdhC (Pla133_47100).
- Alternative to steps 1-3: Pyruvate => Acetyl-CoA. Pyruvate + CoA + NAD+ <=> Acetyl-CoA + CO2 + NADH + H+ (R00209, EC 1.2.1.104). Catalysed by pyruvate dehydrogenase E1 component subunit alpha: Pla133_47090; pyruvate dehydrogenase E1 component: aceE; dihydrolipoyl dehydrogenase: lpd, lpd3, pdhD; pyruvate dehydrogenase E2 component (dihydrolipoyllysine-residue acetyltransferase): pdhC. Alternatively: 2 Reduced ferredoxin + Acetyl-CoA + CO2 + 2 H+ <=> 2 Oxidized ferredoxin + Pyruvate + CoA (R01196, EC 1.2.7.11). Catalysed by 2-oxoglutarate/2-oxoacid ferredoxin oxidoreductase subunit alpha: korA; 2-oxoglutarate/2-oxoacid ferredoxin oxidoreductase subunit beta: korB.
4) Enzyme N6-(dihydrolipoyl)lysine <=> Enzyme N6-(lipoyl)lysine. Reaction R07618 (lpd, lpd3, pdhD), as in step 3 of module M00011.

Further reactions:
- Oxaloacetate => Phosphoenolpyruvate. ATP + Oxaloacetate <=> ADP + Phosphoenolpyruvate + CO2 (R00341, EC 4.1.1.49). Catalysed by phosphoenolpyruvate carboxykinase (ATP): pckA (Pla133_08480).
- Pyruvate => Oxaloacetate. ATP + Pyruvate + HCO3- <=> ADP + Orthophosphate + Oxaloacetate (R00344, EC 6.4.1.1). Catalysed by pyruvate carboxylase subunit A: accC_2 (Pla133_40940).

Modules complete in this genome:
- Citrate cycle, first carbon oxidation, oxaloacetate => 2-oxoglutarate (M00010)
- Citrate cycle, second carbon oxidation, 2-oxoglutarate => oxaloacetate (M00011)
- Gluconeogenesis, oxaloacetate => fructose-6P (M00003)
- Pyruvate oxidation, pyruvate => acetyl-CoA (M00307)
